Oxidoreductases: acting on NADH or NADPH (EC 1.6) in the metabolic network rhea_SHIDS of Shigella dysenteriae serotype 1 (strain Sd197)

- NAD(P)H dehydrogenase (quinone): NADH + a quinone <=> NAD(+) + a quinol [generic compartment 1]. Genes: SDY_0069 or SDY_3513 or SDY_0980. EC 1.6.5.2
- NAD(P)H dehydrogenase (quinone): NADP(+) + a quinol <=> NADPH + a quinone [generic compartment 1]. Genes: SDY_0069 or SDY_3513 or SDY_0980. EC 1.6.5.2
